Thiamine diphosphate biosynthesis in Aureobasidium namibiae CBS 147.97

Class: Cofactor biosynthesis. Proteins placed by automatic annotation (unreviewed entries).

Sub-pathway: thiamine diphosphate from thiamine
Step 1 of 1: thiamine diphosphokinase (EC 2.7.6.2). Genes: M436DRAFT_51022 (A0A074WIJ9)
  thiamine + ATP = thiamine diphosphate + AMP + H(+) [RHEA:11576]

Sub-pathway: thiamine phosphate from 4-amino-2-methyl-5-diphosphomethylpyrimidine and 4-methyl-5-(2-phosphoethyl)-thiazole
Step 1 of 1: thiamine phosphate synthase (EC 2.5.1.3); hydroxyethylthiazole kinase (EC 2.7.1.50). Genes: M436DRAFT_39691 (A0A074XN57)
  2-(2-carboxy-4-methylthiazol-5-yl)ethyl phosphate + 4-amino-2-methyl-5-(diphosphooxymethyl)pyrimidine + 2 H(+) = thiamine phosphate + CO2 + diphosphate [RHEA:47848]
  2-[(2R,5Z)-2-carboxy-4-methylthiazol-5(2H)-ylidene]ethyl phosphate + 4-amino-2-methyl-5-(diphosphooxymethyl)pyrimidine + 2 H(+) = thiamine phosphate + CO2 + diphosphate [RHEA:47844]
  4-methyl-5-(2-phosphooxyethyl)-thiazole + 4-amino-2-methyl-5-(diphosphooxymethyl)pyrimidine + H(+) = thiamine phosphate + diphosphate [RHEA:22328]
  5-(2-hydroxyethyl)-4-methylthiazole + ATP = 4-methyl-5-(2-phosphooxyethyl)-thiazole + ADP + H(+) [RHEA:24212]

Not placed at a step:
Member. Genes: M436DRAFT_66946 (A0A074W9C6)
  N(6)-(pyridoxal phosphate)-L-lysyl-[4-amino-5-hydroxymethyl-2-methylpyrimidine phosphate synthase] + L-histidyl-[4-amino-5-hydroxymethyl-2-methylpyrimidine phosphate synthase] + 2 Fe(3+) + 4 H2O = L-lysyl-[4-amino-5-hydroxymethyl-2-methylpyrimidine phosphate synthase] + (2S)-2-amino-5-hydroxy-4-oxopentanoyl-[4-amino-5-hydroxymethyl-2-methylpyrimidine phosphate synthase] + 4-amino-2-methyl-5-(phosphooxymethyl)pyrimidine + 3-oxopropanoate + 2 Fe(2+) + 2 H(+) [RHEA:65756]
